Organism: Lonsdalea quercina. Proteins placed by automatic annotation (unreviewed entries).

Member: thymidylate synthase (EC 2.1.1.45). Genes: thyA (SAMN02982996_00498, A0A1H3WIM2)
  dUMP + (6R)-5,10-methylene-5,6,7,8-tetrahydrofolate = 7,8-dihydrofolate + dTMP [RHEA:12104]

Pathway: dTTP biosynthesis (pyrimidine metabolism) in Lonsdalea quercina.
